L-kynurenine degradation in Amaricoccus macauensis

Class: Amino-acid degradation. Proteins placed by automatic annotation (unreviewed entries).

Sub-pathway: L-alanine and anthranilate from L-kynurenine
Step 1 of 1: kynureninase (EC 3.7.1.3). Genes: kynU (HNP73_000691, A0A840SJ35)
  L-kynurenine + H2O = anthranilate + L-alanine + H(+) [RHEA:16813]
  3-hydroxy-L-kynurenine + H2O = 3-hydroxyanthranilate + L-alanine + H(+) [RHEA:25143]
